gamma-resorcylate degradation II in Minicystis rosea
Subsystem of Minicystis-rosea (paromita98/RECONSTRUCTION-OF-GENOME-SCALE-METABOLIC-MODEL), a genome-scale metabolic model of Minicystis rosea. It holds 5 reactions and 7 genes.

1. Benzene-1,2,4-triol:oxygen 1,2-oxidoreductase (decyclizing), EC 1.13.11.37
   O2 + Hydroxyquinol -> 2 H+ + Maleylacetate  (cytosol)

2. 3-oxoadipate:NAD+ oxidoreductase, EC 1.3.1.32
   H+ + NADH + Maleylacetate -> NAD + 3-Oxoadipate  (cytosol)
   Genes: NZ_CP016211_1_13020387_13018873 or NZ_CP016211_1_14442494_14441388 or NZ_CP016211_1_15299171_15297720 or NZ_CP016211_1_15517313_15515907 or NZ_CP016211_1_2927564_2926212 or NZ_CP016211_1_3965254_3966495 or NZ_CP016211_1_6728941_6727532

3. 3-oxoadipate:NADP+ oxidoreductase, EC 1.3.1.32
   H+ + NADPH + Maleylacetate -> NADP + 3-Oxoadipate  (cytosol)
   Genes: NZ_CP016211_1_13020387_13018873 or NZ_CP016211_1_14442494_14441388 or NZ_CP016211_1_15299171_15297720 or NZ_CP016211_1_15517313_15515907 or NZ_CP016211_1_2927564_2926212 or NZ_CP016211_1_3965254_3966495 or NZ_CP016211_1_6728941_6727532

4. Benzene-1,2,4-triol:oxygen 1,2-oxidoreductase (decyclizing), EC 1.13.11.37
   O2 + Hydroxyquinol -> 2 H+ + 3-Hydroxy-cis,cis-muconate  (cytosol)

5. maleylacetate reductase, EC 1.3.1.32
   H+ + NADH + 5-Methylmaleylacetate -> NAD + 2-Methyl-3-oxoadipate  (cytosol)
   Genes: NZ_CP016211_1_13020387_13018873 or NZ_CP016211_1_14442494_14441388 or NZ_CP016211_1_15299171_15297720 or NZ_CP016211_1_15517313_15515907 or NZ_CP016211_1_2927564_2926212 or NZ_CP016211_1_3965254_3966495 or NZ_CP016211_1_6728941_6727532